UDP-N-acetyl-alpha-D-glucosamine biosynthesis in Halobacterium jilantaiense

Class: Nucleotide-sugar biosynthesis. Proteins placed by automatic annotation (unreviewed entries).

Sub-pathway: UDP-N-acetyl-alpha-D-glucosamine from N-acetyl-alpha-D-glucosamine 1-phosphate
Step 1 of 1: UDP-N-acetylglucosamine diphosphorylase (EC 2.7.7.23); glucosamine-1-phosphate N-acetyltransferase (EC 2.3.1.157). Genes: SAMN04487945_0353 (A0A1I0MU68)
  N-acetyl-alpha-D-glucosamine 1-phosphate + UTP + H(+) = UDP-N-acetyl-alpha-D-glucosamine + diphosphate [RHEA:13509]
  alpha-D-glucosamine 1-phosphate + acetyl-CoA = N-acetyl-alpha-D-glucosamine 1-phosphate + CoA + H(+) [RHEA:13725]
